KBase model GCF_000328565.1: Valine, leucine and isoleucine degradation
Organism: Mycobacterium sp. JS623
23 reactions and 97 genes.
The model file names no subsystems; reactions are grouped by the subsystem or pathway that their identifiers have in BiGG, VMH, KEGG or MetaCyc, so a group may be only a fragment of its pathway.

- NAD + 2-methyl-3-hydroxy-butyryl-CoA <=> NADH + H+ + 2-Methylacetoacetyl-CoA in the cytosol. (2S,3S)-3-hydroxy-2-methylbutanoyl-CoA:NAD+ oxidoreductase (EC 1.1.1.178, 1.1.1.35), encoded by MYCSM_RS26505 and MYCSM_RS20910 and MYCSM_RS02560 and MYCSM_RS21060 and MYCSM_RS22070 and MYCSM_RS08025.
- Acetyl-CoA + Propionyl-CoA <=> CoA + 2-Methylacetoacetyl-CoA in the cytosol. acetyl-CoA:propanoyl-CoA 2-C-acetyltransferase (EC 2.3.1.16, 2.3.1.9), encoded by MYCSM_RS26510 or (MYCSM_RS13270 and MYCSM_RS21580 and MYCSM_RS31835 and MYCSM_RS21810 and MYCSM_RS24635 and MYCSM_RS24065 and MYCSM_RS22330 and MYCSM_RS22410 and MYCSM_RS10070 and MYCSM_RS22065 and MYCSM_RS25845 and MYCSM_RS00970 and MYCSM_RS17165 and MYCSM_RS24550 and MYCSM_RS10005 and MYCSM_RS28080).
- Dihydrolipoamide + Isobutyryl-CoA <=> CoA + S-(2-Methylpropionyl)-dihydrolipoamide in the cytosol. 2-methylpropanoyl-CoA:enzyme N6-(dihydrolipoyl)lysine S-(2-methylpropanoyl)transferase (EC 2.3.1.168), encoded by MYCSM_RS18860 and MYCSM_RS08770 and MYCSM_RS25240 and MYCSM_RS21135.
- Lipoamide + 2-Methyl-1-hydroxypropyl-TPP <=> TPP + S-(2-Methylpropionyl)-dihydrolipoamide in the cytosol. rxn07431 (EC 1.2.4.4), encoded by MYCSM_RS21140 and MYCSM_RS21145 and MYCSM_RS11185.
- TPP + H+ + 3MOP => CO2 + 2-Methyl-1-hydroxybutyl-TPP in the cytosol. rxn07434 (EC 1.2.4.4), encoded by MYCSM_RS21140 and MYCSM_RS21145 and MYCSM_RS11185.
- Lipoamide + 2-Methyl-1-hydroxybutyl-TPP <=> TPP + S-(2-Methylbutanoyl)-dihydrolipoamide-E in the cytosol. rxn07435 (EC 1.2.4.4), encoded by MYCSM_RS21140 and MYCSM_RS21145 and MYCSM_RS11185.
- Lipoamide + 3-Methyl-1-hydroxybutyl-TPP <=> TPP + S-(3-Methylbutanoyl)-dihydrolipoamide-E in the cytosol. rxn07433 (EC 1.2.4.4), encoded by MYCSM_RS21140 and MYCSM_RS21145 and MYCSM_RS11185.
- TPP + H+ + 3-Methyl-2-oxobutanoate => CO2 + 2-Methyl-1-hydroxypropyl-TPP in the cytosol. rxn07430 (EC 1.2.4.4), encoded by MYCSM_RS21140 and MYCSM_RS21145 and MYCSM_RS11185.
- TPP + H+ + 4MOP <=> CO2 + 3-Methyl-1-hydroxybutyl-TPP in the cytosol. rxn07432 (EC 1.2.4.4), encoded by MYCSM_RS21140 and MYCSM_RS21145 and MYCSM_RS11185.
- Dihydrolipoamide + Isovaleryl-CoA <=> CoA + S-(3-Methylbutanoyl)-dihydrolipoamide-E in the cytosol. 3-methylbutanoyl-CoA:enzyme N6-(dihydrolipoyl)lysine S-(3-methylbutanoyl)transferase (EC 2.3.1.168), encoded by MYCSM_RS18860 and MYCSM_RS08770 and MYCSM_RS25240 and MYCSM_RS21135.
- Dihydrolipoamide + 2-Methylbutyryl-CoA <=> CoA + S-(2-Methylbutanoyl)-dihydrolipoamide-E in the cytosol. (S)-2-methylbutanoyl-CoA:enzyme N6-(dihydrolipoyl)lysine S-(2-methylbutanoyl)transferase (EC 2.3.1.168), encoded by MYCSM_RS25240 and MYCSM_RS08770 and MYCSM_RS18860 and MYCSM_RS21135.
- HMG-CoA <=> H2O + 3-Methylglutaconyl-CoA in the cytosol. (S)-3-Hydroxy-3-methylglutaryl-CoA hydro-lyase (trans-3-methylglutaconyl-CoA-forming) (EC 4.2.1.18), encoded by MYCSM_RS25435.
- ATP + H2CO3 + Dimethylacryloyl-CoA <=> ADP + Phosphate + H+ + 3-Methylglutaconyl-CoA in the cytosol. 3-Methylcrotonoyl-CoA:carbon-dioxide ligase (ADP-forming) (EC 6.4.1.4), encoded by (MYCSM_RS21165 and MYCSM_RS25425) or (MYCSM_RS21170 and MYCSM_RS06435 and MYCSM_RS25420).
- 2-Oxoglutarate + L-Isoleucine <=> L-Glutamate + 3MOP in the cytosol. L-Isoleucine:2-oxoglutarate aminotransferase (EC 2.6.1.42), encoded by MYCSM_RS01315 and MYCSM_RS18830.
- 2-Oxoglutarate + L-Valine <=> L-Glutamate + 3-Methyl-2-oxobutanoate in the cytosol. L-Valine:2-oxoglutarate aminotransferase (EC 2.6.1.42, 2.6.1.6), encoded by MYCSM_RS01315 and MYCSM_RS18830.
- 2-Oxoglutarate + L-Leucine <=> L-Glutamate + 4MOP in the cytosol. L-Leucine:2-oxoglutarate aminotransferase (EC 2.6.1.42, 2.6.1.6, 2.6.1.67), encoded by MYCSM_RS01315 and MYCSM_RS18830.
- H2O + Methacrylyl-CoA <=> (S)-3-Hydroxyisobutyryl-CoA in the cytosol. (S)-3-Hydroxyisobutyryl-CoA hydro-lyase (EC 4.2.1.17), encoded by (MYCSM_RS00735 and MYCSM_RS24570) or (MYCSM_RS21815 and MYCSM_RS22455 and MYCSM_RS21125 and MYCSM_RS10065 and MYCSM_RS10040 and MYCSM_RS16060 and MYCSM_RS05900 and MYCSM_RS04645 and MYCSM_RS21065 and MYCSM_RS15195 and MYCSM_RS24060 and MYCSM_RS01715 and MYCSM_RS10080 and MYCSM_RS30385 and MYCSM_RS10045 and MYCSM_RS07385 and MYCSM_RS27730 and MYCSM_RS14635 and MYCSM_RS22580 and MYCSM_RS22445 and MYCSM_RS23990 and MYCSM_RS27605 and MYCSM_RS08030 and MYCSM_RS04655 and MYCSM_RS30710 and MYCSM_RS29730 and MYCSM_RS24840 and MYCSM_RS21875 and MYCSM_RS00805 and MYCSM_RS15240 and MYCSM_RS10095 and MYCSM_RS20935 and MYCSM_RS05575 and MYCSM_RS22095 and MYCSM_RS26060 and MYCSM_RS06800 and MYCSM_RS22440 and MYCSM_RS10050 and MYCSM_RS11895 and MYCSM_RS04315 and MYCSM_RS10495 and MYCSM_RS03245 and MYCSM_RS18955 and MYCSM_RS06230 and MYCSM_RS02470 and MYCSM_RS13910).
- H2O + (S)-3-Hydroxyisobutyryl-CoA => CoA + H+ + 3-Hydroxyisobutyrate in the cytosol. (S)-3-Hydroxyisobutyryl-CoA hydrolase (EC 3.1.2.4), encoded by MYCSM_RS24565.
- 2-methyl-3-hydroxy-butyryl-CoA <=> H2O + Tiglyl-CoA in the cytosol. (2S,3S)-3-Hydroxy-2-methylbutanoyl-CoA hydro-liase (EC 4.2.1.17), encoded by (MYCSM_RS21815 and MYCSM_RS22455 and MYCSM_RS21125 and MYCSM_RS10065 and MYCSM_RS10040 and MYCSM_RS16060 and MYCSM_RS05900 and MYCSM_RS04645 and MYCSM_RS21065 and MYCSM_RS15195 and MYCSM_RS10045 and MYCSM_RS24060 and MYCSM_RS10080 and MYCSM_RS30385 and MYCSM_RS01715 and MYCSM_RS07385 and MYCSM_RS27730 and MYCSM_RS14635 and MYCSM_RS08030 and MYCSM_RS22580 and MYCSM_RS22445 and MYCSM_RS27605 and MYCSM_RS23990 and MYCSM_RS04655 and MYCSM_RS30710 and MYCSM_RS29730 and MYCSM_RS24840 and MYCSM_RS20935 and MYCSM_RS00805 and MYCSM_RS10095 and MYCSM_RS21875 and MYCSM_RS15240 and MYCSM_RS05575 and MYCSM_RS22095 and MYCSM_RS26060 and MYCSM_RS06800 and MYCSM_RS10050 and MYCSM_RS22440 and MYCSM_RS11895 and MYCSM_RS04315 and MYCSM_RS10495 and MYCSM_RS18955 and MYCSM_RS06230 and MYCSM_RS03245 and MYCSM_RS02470 and MYCSM_RS13910) or MYCSM_RS26505.
- FADH2 + Tiglyl-CoA => FAD + H+ + 2-Methylbutyryl-CoA in the cytosol. Branched-chain acyl-CoA dehydrogenase (EC 1.3.99.12), encoded by MYCSM_RS05140 or MYCSM_RS07555.
- FADH2 + Dimethylacryloyl-CoA => FAD + H+ + Isovaleryl-CoA in the cytosol. 3-Methylbutanoyl-CoA:(acceptor) 2,3-oxidoreductase (EC 1.3.8.4, 1.3.99.10, 1.3.99.3), encoded by MYCSM_RS07500 and MYCSM_RS21160 and MYCSM_RS25430 and MYCSM_RS25415.
- L-Alanine + 3-Oxo-2-methylpropanoate <=> Pyruvate + L-3-Amino-isobutyrate in the cytosol. L-Alanine:3-oxopropanoate aminotransferase (EC 2.6.1.18), encoded by MYCSM_RS03730 and MYCSM_RS05760.
- L-methylmalonyl-CoA <=> Succinyl-CoA in the cytosol. (R)-Methylmalonyl-CoA CoA-carbonylmutase (EC 5.4.99.2), encoded by MYCSM_RS14010 and MYCSM_RS22140.

Genes: MYCSM_RS21140, MYCSM_RS21145, MYCSM_RS11185, MYCSM_RS24565, MYCSM_RS05140, MYCSM_RS07555, MYCSM_RS26505, MYCSM_RS20910, MYCSM_RS02560, MYCSM_RS21060, MYCSM_RS22070, MYCSM_RS08025, MYCSM_RS18860, MYCSM_RS08770, MYCSM_RS25240, MYCSM_RS21135, MYCSM_RS25435, MYCSM_RS01315, MYCSM_RS18830, MYCSM_RS00735, MYCSM_RS24570, MYCSM_RS21815, MYCSM_RS22455, MYCSM_RS21125, MYCSM_RS10065, MYCSM_RS10040, MYCSM_RS16060, MYCSM_RS05900, MYCSM_RS04645, MYCSM_RS21065, MYCSM_RS15195, MYCSM_RS24060, MYCSM_RS01715, MYCSM_RS10080, MYCSM_RS30385, MYCSM_RS10045, MYCSM_RS07385, MYCSM_RS27730, MYCSM_RS14635, MYCSM_RS22580, MYCSM_RS22445, MYCSM_RS23990, MYCSM_RS27605, MYCSM_RS08030, MYCSM_RS04655, MYCSM_RS30710, MYCSM_RS29730, MYCSM_RS24840, MYCSM_RS21875, MYCSM_RS00805, MYCSM_RS15240, MYCSM_RS10095, MYCSM_RS20935, MYCSM_RS05575, MYCSM_RS22095, MYCSM_RS26060, MYCSM_RS06800, MYCSM_RS22440, MYCSM_RS10050, MYCSM_RS11895, MYCSM_RS04315, MYCSM_RS10495, MYCSM_RS03245, MYCSM_RS18955, MYCSM_RS06230, MYCSM_RS02470, MYCSM_RS13910, MYCSM_RS07500, MYCSM_RS21160, MYCSM_RS25430, MYCSM_RS25415, MYCSM_RS03730, MYCSM_RS05760, MYCSM_RS14010, MYCSM_RS22140, MYCSM_RS21165, MYCSM_RS25425, MYCSM_RS21170, MYCSM_RS06435, MYCSM_RS25420, MYCSM_RS26510, MYCSM_RS13270, MYCSM_RS21580, MYCSM_RS31835, MYCSM_RS21810, MYCSM_RS24635, MYCSM_RS24065, MYCSM_RS22330, MYCSM_RS22410, MYCSM_RS10070, MYCSM_RS22065, MYCSM_RS25845, MYCSM_RS00970, MYCSM_RS17165, MYCSM_RS24550, MYCSM_RS10005, MYCSM_RS28080